Ligand: CEACAM16
Organism: Pan troglodytes

Receptors in cell-cell communication lists:
1. TECTA: listed by ConnectomeDB2025; inferred from the human pair; PMID 25080593
2. TECTB: listed by ConnectomeDB2025; inferred from the human pair; PMID 25080593